Pathway: Teichoic acid biosynthesis - Flagellatimonas centrodinii
KEGG pathway fce00552
Organism: Flagellatimonas centrodinii (Prokaryotes > Bacteria > other Gammaproteobacteria > Flagellatimonas)
Genes are placed on KEGG's reference pathway by orthology. The organism may not use every step.
Class: Metabolism > Glycan biosynthesis and metabolism

Reactions
* di-trans,poly-cis-Undecaprenyl diphosphate => di-trans,poly-cis-Undecaprenyl phosphate. di-trans,poly-cis-Undecaprenyl diphosphate + H2O <=> di-trans,poly-cis-Undecaprenyl phosphate + Orthophosphate (R05627, EC 3.6.1.27). Catalysed by undecaprenyl-diphosphatase: JN531_007265.
